A KEGG organism pathway
Organism: Vibrio qinghaiensis (Prokaryotes > Bacteria > other Gammaproteobacteria > Vibrio)
Genes are placed on KEGG's reference pathway by orthology. The organism may not use every step.

Reaction sequence 1:
(1) D-Fructose 6-phosphate => D-Glucosamine 6-phosphate. L-Glutamine + D-Fructose 6-phosphate <=> L-Glutamate + D-Glucosamine 6-phosphate (R00768, EC 2.6.1.16). Catalysed by glutamine---fructose-6-phosphate transaminase (isomerizing): glmS (CCZ37_02000).
(2) D-Glucosamine 6-phosphate <=> alpha-D-Glucosamine 1-phosphate. alpha-D-Glucosamine 1-phosphate <=> D-Glucosamine 6-phosphate (R02060, EC 5.4.2.10). Catalysed by phosphoglucosamine mutase: CCZ37_02790.
(3) alpha-D-Glucosamine 1-phosphate => N-Acetyl-alpha-D-glucosamine 1-phosphate. Acetyl-CoA + alpha-D-Glucosamine 1-phosphate <=> CoA + N-Acetyl-alpha-D-glucosamine 1-phosphate (R05332, EC 2.3.1.157). Catalysed by bifunctional UDP-N-acetylglucosamine pyrophosphorylase / glucosamine-1-phosphate N-acetyltransferase: glmU (CCZ37_13220).
(4) N-Acetyl-alpha-D-glucosamine 1-phosphate => UDP-N-acetyl-alpha-D-glucosamine. UTP + N-Acetyl-alpha-D-glucosamine 1-phosphate <=> Diphosphate + UDP-N-acetyl-alpha-D-glucosamine (R00416, EC 2.7.7.23). Catalysed by bifunctional UDP-N-acetylglucosamine pyrophosphorylase / glucosamine-1-phosphate N-acetyltransferase: glmU.
(5) UDP-N-acetyl-alpha-D-glucosamine => UDP-N-acetyl-3-(1-carboxyvinyl)-D-glucosamine. Phosphoenolpyruvate + UDP-N-acetyl-alpha-D-glucosamine <=> UDP-N-acetyl-3-(1-carboxyvinyl)-D-glucosamine + Orthophosphate (R00660, EC 2.5.1.7). Catalysed by UDP-N-acetylglucosamine 1-carboxyvinyltransferase: murA (CCZ37_11100).
(6) UDP-N-acetyl-3-(1-carboxyvinyl)-D-glucosamine => UDP-N-acetylmuramate. UDP-N-acetylmuramate + NAD+ <=> UDP-N-acetyl-3-(1-carboxyvinyl)-D-glucosamine + NADH + H+ (R03191, EC 1.3.1.98). Catalysed by UDP-N-acetylmuramate dehydrogenase: CCZ37_00975. Alternatively: UDP-N-acetylmuramate + NADP+ <=> UDP-N-acetyl-3-(1-carboxyvinyl)-D-glucosamine + NADPH + H+ (R03192, EC 1.3.1.98). Catalysed by UDP-N-acetylmuramate dehydrogenase: CCZ37_00975.

Reaction sequence 2:
(1) D-Fructose 6-phosphate <=> D-Mannose 6-phosphate. D-Mannose 6-phosphate <=> D-Fructose 6-phosphate (R00772, EC 5.3.1.8). Catalysed by mannose-6-phosphate isomerase: manA (CCZ37_06020).
(2) D-Mannose 6-phosphate <=> D-Mannose 1-phosphate (R01818, EC 5.4.2.8). Catalysed by phosphomannomutase: CCZ37_12255, CCZ37_12440, CCZ37_14115.
(3) D-Mannose 1-phosphate <=> GDP-mannose. GTP + D-Mannose 1-phosphate <=> Diphosphate + GDP-mannose (R00885, EC 2.7.7.13). Catalysed by mannose-1-phosphate guanylyltransferase: CCZ37_12260, CCZ37_12445.
(4) GDP-mannose => GDP-4-dehydro-6-deoxy-D-mannose. GDP-mannose <=> GDP-4-dehydro-6-deoxy-D-mannose + H2O (R00888, EC 4.2.1.47). Catalysed by GDPmannose 4,6-dehydratase: gmd (CCZ37_12435).
(5) GDP-4-dehydro-6-deoxy-D-mannose => GDP-4-amino-4,6-dideoxy-alpha-D-mannose. GDP-4-amino-4,6-dideoxy-alpha-D-mannose + 2-Oxoglutarate <=> GDP-4-dehydro-6-deoxy-D-mannose + L-Glutamate (R10460, EC 2.6.1.102). Catalysed by perosamine synthetase: CCZ37_12430.

Reaction sequence 3 (genes listed for only part of it):
(1) alpha-D-Glucose => alpha-D-Glucose 6-phosphate. Reaction R01786 or R02189. No gene is listed for this step.
(2) alpha-D-Glucose 6-phosphate <=> D-Glucose 1-phosphate. D-Glucose 1-phosphate <=> alpha-D-Glucose 6-phosphate (R00959, EC 5.4.2.2). Catalysed by phosphoglucomutase: CCZ37_09095.
(3) D-Glucose 1-phosphate <=> UDP-glucose. UTP + D-Glucose 1-phosphate <=> Diphosphate + UDP-glucose (R00289, EC 2.7.7.9). Catalysed by UTP--glucose-1-phosphate uridylyltransferase: galU (CCZ37_01465).

Further reactions:
1,6-Anhydro-N-acetyl-beta-muramate => N-Acetylmuramic acid 6-phosphate. ATP + 1,6-Anhydro-N-acetyl-beta-muramate + H2O <=> ADP + N-Acetylmuramic acid 6-phosphate (R12755, EC 2.7.1.170). Catalysed by anhydro-N-acetylmuramic acid kinase: CCZ37_03040.
UDP-glucose => UDP-glucuronate. UDP-glucose + H2O + 2 NAD+ <=> UDP-glucuronate + 2 NADH + 2 H+ (R00286, EC 1.1.1.22). Catalysed by UDPglucose 6-dehydrogenase: CCZ37_12250.
N-Acetyl-D-glucosamine => N-Acetyl-D-glucosamine 6-phosphate. ATP + N-Acetyl-D-glucosamine <=> ADP + N-Acetyl-D-glucosamine 6-phosphate (R01201, EC 2.7.1.59). Catalysed by N-acetylglucosamine kinase: CCZ37_06510.
UDP-glucose <=> UDP-alpha-D-galactose (R00291, EC 5.1.3.2). Catalysed by UDP-glucose 4-epimerase: galE (CCZ37_14965).
D-Glucosamine 6-phosphate => D-Fructose 6-phosphate. D-Glucosamine 6-phosphate + H2O <=> D-Fructose 6-phosphate + Ammonia (R00765, EC 3.5.99.6). Catalysed by glucosamine-6-phosphate deaminase: CCZ37_13550.
UDP-N-acetyl-alpha-D-glucosamine <=> UDP-N-acetyl-D-mannosamine (R00420, EC 5.1.3.14). Catalysed by UDP-N-acetylglucosamine 2-epimerase (non-hydrolysing): CCZ37_03860.
Chitin => N-Acetyl-D-glucosamine. Chitin + H2O <=> N-Acetyl-D-glucosamine + Chitin (R01206, EC 3.2.1.14). Catalysed by chitinase: CCZ37_18480.
N-Acetyl-D-glucosamine 6-phosphate => D-Glucosamine 6-phosphate. N-Acetyl-D-glucosamine 6-phosphate + H2O <=> D-Glucosamine 6-phosphate + Acetate (R02059, EC 3.5.1.25). Catalysed by N-acetylglucosamine-6-phosphate deacetylase: CCZ37_04205.
N-Acetyl-D-glucosamine => N-Acetyl-D-glucosamine 6-phosphate. Protein N(pi)-phospho-L-histidine + N-Acetyl-D-glucosamine <=> Protein histidine + N-Acetyl-D-glucosamine 6-phosphate (R05199, EC 2.7.1.193). Catalysed by sugar PTS system EIIA component: CCZ37_04075; N-acetylglucosamine PTS system EIICBA or EIICB component: CCZ37_04210.
D-Glucosamine => D-Glucosamine 6-phosphate. ATP + D-Glucosamine <=> ADP + D-Glucosamine 6-phosphate (R01961, EC 2.7.1.8). Catalysed by glucosamine kinase: CCZ37_02670.
Chitin => Chitobiose. Chitin + H2O <=> Chitobiose + Chitin (R02334, EC 3.2.1.14). Catalysed by chitinase: CCZ37_18480.
Chitobiose => N-Acetyl-D-glucosamine. Chitobiose + H2O <=> 2 N-Acetyl-D-glucosamine (R00022, EC 3.2.1.52). Catalysed by beta-N-acetylhexosaminidase: CCZ37_03045; hexosaminidase: CCZ37_02665, CCZ37_09715.
Chitobiose => N-Acetyl-D-glucosamine + N-Acetyl-alpha-D-glucosamine 1-phosphate. Chitobiose + Orthophosphate <=> N-Acetyl-D-glucosamine + N-Acetyl-alpha-D-glucosamine 1-phosphate (R09942, EC 2.4.1.280). Catalysed by N,N'-diacetylchitobiose phosphorylase: CCZ37_02660.
N-Acetylmuramic acid 6-phosphate <=> N-Acetyl-D-glucosamine 6-phosphate. (R)-Lactate + N-Acetyl-D-glucosamine 6-phosphate <=> N-Acetylmuramic acid 6-phosphate + H2O (R08555, EC 4.2.1.126). Catalysed by N-acetylmuramic acid 6-phosphate etherase: murQ (CCZ37_03035).
N-Acetylmuramate => N-Acetylmuramic acid 6-phosphate. N-Acetylmuramate + Protein N(pi)-phospho-L-histidine <=> N-Acetylmuramic acid 6-phosphate + Protein histidine (R08559, EC 2.7.1.192). Catalysed by sugar PTS system EIIA component: CCZ37_04075.
alpha-D-Glucose 6-phosphate <=> beta-D-Fructose 6-phosphate (R02740, EC 5.3.1.9). Catalysed by glucose-6-phosphate isomerase: CCZ37_01295.
alpha-D-Glucose 6-phosphate <=> D-Fructose 6-phosphate (R13199, EC 5.3.1.9). Catalysed by glucose-6-phosphate isomerase: CCZ37_01295.
D-Glucose 1-phosphate <=> ADP-glucose. ATP + D-Glucose 1-phosphate <=> Diphosphate + ADP-glucose (R00948, EC 2.7.7.27). Catalysed by glucose-1-phosphate adenylyltransferase: glgC (CCZ37_07565), glgC (CCZ37_15250).
D-Glucose 1-phosphate => dTDP-glucose. dTTP + D-Glucose 1-phosphate <=> Diphosphate + dTDP-glucose (R02328, EC 2.7.7.24). Catalysed by glucose-1-phosphate thymidylyltransferase: rfbA (CCZ37_12460).
D-Fructose => D-Fructose 6-phosphate. ATP + D-Fructose <=> ADP + D-Fructose 6-phosphate (R00760, EC 2.7.1.4). Catalysed by fructokinase: CCZ37_07035, CCZ37_07120.
D-Glucose => alpha-D-Glucose 6-phosphate. Protein N(pi)-phospho-L-histidine + D-Glucose <=> Protein histidine + alpha-D-Glucose 6-phosphate (R02738, EC 2.7.1.199). Catalysed by sugar PTS system EIIA component: CCZ37_04075; glucose PTS system EIICB or EIICBA component: CCZ37_08690.

The pathway described above: Amino sugar and nucleotide sugar metabolism - Vibrio qinghaiensis
KEGG pathway vqi00520
Class: Metabolism > Glycan biosynthesis and metabolism

Modules complete in this genome:
UDP-GlcNAc biosynthesis, prokaryotes, Fru-6P => UDP-GlcNAc (M00909)
UDP-MurNAc biosynthesis, Fru-6P => UDP-MurNAc (M00995)
GDP-D-Rha4N biosynthesis, Fru-6P => GDP-D-Rha4N (M01006)
GDP-Man biosynthesis, Fru-6P => GDP-Man (M01000)
